Organism: Brassica rapa
Source: PlantRegMap
Method: promoter motif matches that lie in conserved elements or pass the FunTFBS conservation filter

Targets with a functional binding site (FunTFBS) (283):
LOC103827664, LOC103827734, LOC103828157, LOC103828421, LOC103828767, LOC103829118, LOC103829198, LOC103829337, LOC103829505, LOC103829946, LOC103829947, LOC103830193, LOC103830278, LOC103830437, LOC103830508, LOC103830695, LOC103830875, LOC103831395, LOC103831605, LOC103831943, LOC103831954, LOC103832023, LOC103832025, LOC103832158, LOC103832441,
LOC103832501, LOC103832519, LOC103832627, LOC103832735, LOC103832795, LOC103832796, LOC103832805, LOC103832901, LOC103833353, LOC103833397, LOC103833641, LOC103833705, LOC103833856, LOC103833932, LOC103834210, LOC103834588, LOC103834642, LOC103834829, LOC103834913, LOC103834986, LOC103835421, LOC103835704, LOC103835789, LOC103835791, LOC103835809,
LOC103835826, LOC103835859, LOC103835861, LOC103835908, LOC103835988, LOC103835990, LOC103836033, LOC103836215, LOC103836440, LOC103836457, LOC103836607, LOC103836608, LOC103836943, LOC103837107, LOC103837113, LOC103837159, LOC103837235, LOC103837613, LOC103837838, LOC103838951, LOC103839015, LOC103839088, LOC103839232, LOC103839286, LOC103839760,
LOC103839762, LOC103839909, LOC103840151, LOC103840411, LOC103840412, LOC103841270, LOC103841487, LOC103842007, LOC103842067, LOC103842068, LOC103842383, LOC103842540, LOC103842701, LOC103842825, LOC103842858, LOC103843262, LOC103843455, LOC103843604, LOC103844892, LOC103844953, LOC103845213, LOC103845227, LOC103845240, LOC103845275, LOC103845276,
LOC103845372, LOC103845404, LOC103845539, LOC103845716, LOC103845857, LOC103845992, LOC103846299, LOC103846300, LOC103846433, LOC103846458, LOC103846460, LOC103846627, LOC103846655, LOC103846688, LOC103847016, LOC103847241, LOC103847315, LOC103847393, LOC103847541, LOC103847699, LOC103847708, LOC103847720, LOC103848557, LOC103848640, LOC103848743,
LOC103848830, LOC103848941, LOC103849131, LOC103849438, LOC103849909, LOC103850036, LOC103850208, LOC103850229, LOC103850279, LOC103850640, LOC103850900, LOC103851172, LOC103851698, LOC103851843, LOC103852012, LOC103852041, LOC103852087, LOC103852088, LOC103852095, LOC103852291, LOC103852369, LOC103852376, LOC103852450, LOC103852546, LOC103852923,
LOC103853278, LOC103853282, LOC103854076, LOC103855024, LOC103855059, LOC103855071, LOC103855205, LOC103855233, LOC103855280, LOC103855435, LOC103855584, LOC103855594, LOC103855649, LOC103855762, LOC103855897, LOC103855916, LOC103856125, LOC103856193, LOC103856211, LOC103856324, LOC103856459, LOC103856779, LOC103856956, LOC103857636, LOC103857732,
LOC103857756, LOC103857757, LOC103857802, LOC103857820, LOC103857957, LOC103858264, LOC103858473, LOC103858556, LOC103858621, LOC103858829, LOC103858933, LOC103858941, LOC103859039, LOC103859118, LOC103859175, LOC103859208, LOC103859222, LOC103859927, LOC103860012, LOC103860297, LOC103860298, LOC103860833, LOC103860836, LOC103860837, LOC103860878,
LOC103861346, LOC103862436, LOC103862463, LOC103862783, LOC103863183, LOC103863287, LOC103863384, LOC103863397, LOC103863432, LOC103863493, LOC103863495, LOC103863639, LOC103863741, LOC103863779, LOC103864355, LOC103864985, LOC103865199, LOC103865264, LOC103865421, LOC103865484, LOC103865529, LOC103865575, LOC103865677, LOC103865678, LOC103865684,
LOC103865693, LOC103865847, LOC103866136, LOC103866427, LOC103866666, LOC103866680, LOC103866831, LOC103866862, LOC103866884, LOC103866942, LOC103866943, LOC103867087, LOC103867133, LOC103867135, LOC103867300, LOC103867703, LOC103867803, LOC103867839, LOC103868066, LOC103868074, LOC103868304, LOC103868447, LOC103868510, LOC103868664, LOC103869325,
LOC103869440, LOC103869665, LOC103869679, LOC103869826, LOC103869847, LOC103869893, LOC103870411, LOC103870721, LOC103870724, LOC103871064, LOC103871649, LOC103871694, LOC103871871, LOC103871966, LOC103872005, LOC103872412, LOC103872447, LOC103872713, LOC103872730, LOC103873137, LOC103873843, LOC103873907, LOC103874363, LOC103874364, LOC103874427,
LOC103874481, LOC103874499, LOC103875175, LOC103875264, LOC103875265, TRNAE-CUC, TRNAR-ACG, TRNAY-GUA

Targets with a motif in a conserved element (380):
LOC103827633 LOC103827660 LOC103827946 LOC103828088 LOC103828429 LOC103828453 LOC103829041 LOC103829194 LOC103829233 LOC103829321 LOC103829480 LOC103829526 LOC103829527 LOC103829536 LOC103829602 LOC103829982 LOC103830122 LOC103830172 LOC103830224 LOC103830227 LOC103830228 LOC103830317 LOC103830462 LOC103830529 LOC103830660
LOC103830749 LOC103830876 LOC103831309 LOC103831311 LOC103831330 LOC103831331 LOC103831522 LOC103831543 LOC103831578 LOC103831594 LOC103831595 LOC103831604 LOC103831682 LOC103831683 LOC103831710 LOC103832107 LOC103832142 LOC103832270 LOC103832304 LOC103832382 LOC103832546 LOC103832579 LOC103832588 LOC103832680 LOC103833017
LOC103833079 LOC103833177 LOC103833582 LOC103833642 LOC103834082 LOC103834093 LOC103834271 LOC103834410 LOC103834418 LOC103834958 LOC103834999 LOC103835090 LOC103835165 LOC103835300 LOC103835440 LOC103835760 LOC103835807 LOC103835827 LOC103835863 LOC103835864 LOC103835986 LOC103836133 LOC103836421 LOC103836470 LOC103836471
LOC103836633 LOC103836694 LOC103836924 LOC103836982 LOC103837213 LOC103837384 LOC103837466 LOC103837752 LOC103838060 LOC103838461 LOC103838467 LOC103839036 LOC103839071 LOC103839263 LOC103839279 LOC103839348 LOC103839399 LOC103839543 LOC103839665 LOC103839811 LOC103839903 LOC103840240 LOC103840379 LOC103840481 LOC103840487
LOC103840496 LOC103840609 LOC103840647 LOC103840823 LOC103841017 LOC103841019 LOC103841077 LOC103841159 LOC103841161 LOC103841272 LOC103841392 LOC103841592 LOC103841596 LOC103841821 LOC103841916 LOC103842075 LOC103842129 LOC103842130 LOC103842430 LOC103842503 LOC103842523 LOC103842574 LOC103842657 LOC103842660 LOC103842733
LOC103842912 LOC103842991 LOC103843096 LOC103843381 LOC103843415 LOC103843464 LOC103843491 LOC103843499 LOC103843943 LOC103843975 LOC103844017 LOC103844199 LOC103844233 LOC103844234 LOC103844529 LOC103844535 LOC103844736 LOC103844785 LOC103844841 LOC103844983 LOC103845249 LOC103845536 LOC103845633 LOC103845634 LOC103845694
LOC103846397 LOC103846490 LOC103846602 LOC103846614 LOC103846702 LOC103846704 LOC103846780 LOC103846943 LOC103847092 LOC103847189 LOC103847289 LOC103847454 LOC103847691 LOC103847698 LOC103847913 LOC103848481 LOC103848836 LOC103848870 LOC103849461 LOC103849681 LOC103849727 LOC103849745 LOC103850484 LOC103850602 LOC103850651
LOC103851044 LOC103851214 LOC103851232 LOC103851412 LOC103851718 LOC103851742 LOC103851896 LOC103851944 LOC103852099 LOC103852170 LOC103852895 LOC103852904 LOC103852953 LOC103852995 LOC103853072 LOC103853163 LOC103853789 LOC103853790 LOC103853794 LOC103854013 LOC103854644 LOC103855183 LOC103855350 LOC103855428 LOC103855429
LOC103855430 LOC103855479 LOC103855501 LOC103855533 LOC103855623 LOC103855658 LOC103855772 LOC103855785 LOC103855880 LOC103855882 LOC103855884 LOC103855888 LOC103855982 LOC103855988 LOC103855999 LOC103856029 LOC103856284 LOC103856349 LOC103856471 LOC103856487 LOC103856631 LOC103856809 LOC103856942 LOC103857510 LOC103857740
LOC103857741 LOC103857785 LOC103857877 LOC103857913 LOC103857940 LOC103858072 LOC103858074 LOC103858395 LOC103858581 LOC103858598 LOC103858693 LOC103858699 LOC103858760 LOC103858865 LOC103858866 LOC103858874 LOC103858881 LOC103858884 LOC103858995 LOC103859086 LOC103859101 LOC103859217 LOC103859344 LOC103859453 LOC103859454
LOC103859561 LOC103859586 LOC103859690 LOC103859712 LOC103859846 LOC103859990 LOC103860195 LOC103860402 LOC103860469 LOC103860642 LOC103860669 LOC103860885 LOC103861000 LOC103861001 LOC103861212 LOC103861341 LOC103861573 LOC103861574 LOC103861617 LOC103861731 LOC103861904 LOC103862044 LOC103862338 LOC103862517 LOC103862971
LOC103863472 LOC103863870 LOC103863895 LOC103864139 LOC103864291 LOC103864292 LOC103864334 LOC103864739 LOC103865053 LOC103865060 LOC103865096 LOC103865348 LOC103865427 LOC103865869 LOC103865897 LOC103866148 LOC103866153 LOC103866230 LOC103866231 LOC103866280 LOC103866432 LOC103866456 LOC103866462 LOC103866565 LOC103866615
LOC103866852 LOC103866952 LOC103867016 LOC103867051 LOC103867089 LOC103867094 LOC103867437 LOC103867981 LOC103868016 LOC103868099 LOC103868122 LOC103868252 LOC103868807 LOC103869096 LOC103869134 LOC103869135 LOC103869136 LOC103869167 LOC103869205 LOC103869437 LOC103869441 LOC103869445 LOC103869464 LOC103869466 LOC103869492
LOC103869497 LOC103869699 LOC103869721 LOC103869872 LOC103869890 LOC103869896 LOC103869908 LOC103870012 LOC103870037 LOC103870046 LOC103870077 LOC103870092 LOC103870125 LOC103870162 LOC103870475 LOC103870534 LOC103870573 LOC103870574 LOC103870932 LOC103870973 LOC103870976 LOC103871224 LOC103871228 LOC103871924 LOC103872320
LOC103872444 LOC103872462 LOC103872470 LOC103872718 LOC103872774 LOC103873062 LOC103873522 LOC103873777 LOC103873813 LOC103873815 LOC103873837 LOC103873838 LOC103873905 LOC103873919 LOC103874069 LOC103874264 LOC103874276 LOC103874359 LOC103874406 LOC103874475 LOC103874526 LOC103874918 LOC103874971 LOC103875055 LOC103875098
LOC103875193 LOC103875330 TRNAL-AAG TRNAL-UAG TRNAW-CCA

Regulon: LOC103850420 targets
Product: trihelix transcription factor GT-3a
